Pathway: Lipoic acid metabolism - Arsenicicoccus sp. oral taxon 190
KEGG pathway ars00785
Organism: Arsenicicoccus sp. oral taxon 190 (Prokaryotes > Bacteria > Actinomycetota > Arsenicicoccus)
Projected from a reference pathway through KEGG orthologs, so not all of it need apply to this organism.
Class: Metabolism > Metabolism of cofactors and vitamins

Pyruvate oxidation, pyruvate => acetyl-CoA (module M00307, complete in this genome):
(1) Pyruvate + Thiamin diphosphate => 2-(alpha-Hydroxyethyl)thiamine diphosphate. Pyruvate + Thiamin diphosphate <=> 2-(alpha-Hydroxyethyl)thiamine diphosphate + CO2 (R00014, EC 1.2.4.1). Catalysed by pyruvate dehydrogenase E1 component: ADJ73_02395, ADJ73_14090.
(2) 2-(alpha-Hydroxyethyl)thiamine diphosphate + Enzyme N6-(lipoyl)lysine <=> [Dihydrolipoyllysine-residue acetyltransferase] S-acetyldihydrolipoyllysine + Thiamin diphosphate (R03270, EC 1.2.4.1). Catalysed by pyruvate dehydrogenase E1 component: ADJ73_02395, ADJ73_14090.
(3) [Dihydrolipoyllysine-residue acetyltransferase] S-acetyldihydrolipoyllysine => Acetyl-CoA + Enzyme N6-(dihydrolipoyl)lysine. Acetyl-CoA + Enzyme N6-(dihydrolipoyl)lysine <=> CoA + [Dihydrolipoyllysine-residue acetyltransferase] S-acetyldihydrolipoyllysine (R02569, EC 2.3.1.12). Catalysed by pyruvate dehydrogenase E2 component (dihydrolipoyllysine-residue acetyltransferase): ADJ73_13895.
* Alternative to steps 1-3: Pyruvate => Acetyl-CoA. Pyruvate + CoA + NAD+ <=> Acetyl-CoA + CO2 + NADH + H+ (R00209, EC 1.2.1.104). Catalysed by pyruvate dehydrogenase E1 component: ADJ73_02395, ADJ73_14090; dihydrolipoyl dehydrogenase: ADJ73_09890, ADJ73_13890; pyruvate dehydrogenase E2 component (dihydrolipoyllysine-residue acetyltransferase): ADJ73_13895.
(4) Enzyme N6-(dihydrolipoyl)lysine <=> Enzyme N6-(lipoyl)lysine. Enzyme N6-(dihydrolipoyl)lysine + NAD+ <=> Enzyme N6-(lipoyl)lysine + NADH + H+ (R07618, EC 1.8.1.4). Catalysed by dihydrolipoyl dehydrogenase: ADJ73_09890, ADJ73_13890.

Glycine cleavage system (module M00621, complete in this genome):
(1) Glycine + Lipoylprotein <=> [Protein]-S8-aminomethyldihydrolipoyllysine + CO2 (R03425, EC 1.4.4.2). Catalysed by glycine cleavage system P protein (glycine dehydrogenase): ADJ73_12235.
(2) [Protein]-S8-aminomethyldihydrolipoyllysine + Tetrahydrofolate <=> Dihydrolipoylprotein + 5,10-Methylenetetrahydrofolate + Ammonia (R04125, EC 2.1.2.10). Catalysed by glycine cleavage system T protein (aminomethyltransferase): ADJ73_13880.
(3) Dihydrolipoylprotein <=> Lipoylprotein. Dihydrolipoylprotein + NAD+ <=> Lipoylprotein + NADH + H+ (R03815, EC 1.8.1.4). Catalysed by dihydrolipoyl dehydrogenase: ADJ73_09890, ADJ73_13890.
(4) From the substrate of step 2: Glycine + Tetrahydrofolate => Ammonia + 5,10-Methylenetetrahydrofolate. Glycine + Tetrahydrofolate + NAD+ <=> 5,10-Methylenetetrahydrofolate + Ammonia + CO2 + NADH + H+ (R01221, EC 1.4.1.27). Catalysed by glycine cleavage system P protein (glycine dehydrogenase): ADJ73_12235; dihydrolipoyl dehydrogenase: ADJ73_09890, ADJ73_13890; glycine cleavage system T protein (aminomethyltransferase): ADJ73_13880; glycine cleavage system H protein: ADJ73_12210.

Lipoic acid biosynthesis, plants and bacteria, octanoyl-ACP => dihydrolipoyl-E2/H (module M00881, partly present):
(1) Octanoyl-[acp] => [Lipoyl-carrier protein E2]-N6-octanoyl-L-lysine. Reaction R12427. No gene is listed for this step.
(2) [Lipoyl-carrier protein E2]-N6-octanoyl-L-lysine => Enzyme N6-(dihydrolipoyl)lysine. [Lipoyl-carrier protein E2]-N6-octanoyl-L-lysine + [Fe-S] cluster scaffold protein carrying a [4Fe-4S]2+ cluster + 2 S-Adenosyl-L-methionine + 2 Reduced [2Fe-2S] ferredoxin + 8 H+ <=> Enzyme N6-(dihydrolipoyl)lysine + [Fe-S] cluster scaffold protein + 2 Hydrogen sulfide + 4 Fe2+ + 2 L-Methionine + 2 5'-Deoxyadenosine + 2 Oxidized [2Fe-2S] ferredoxin (R12423, EC 2.8.1.8). Catalysed by lipoyl synthase: ADJ73_13925.
(3) From the substrate of step 1: Octanoyl-[acp] => [Glycine cleavage system H]-N6-octanoyl-L-lysine. Reaction R12428. No gene is listed for this step.
(4) [Glycine cleavage system H]-N6-octanoyl-L-lysine => Dihydrolipoylprotein. [Glycine cleavage system H]-N6-octanoyl-L-lysine + [Fe-S] cluster scaffold protein carrying a [4Fe-4S]2+ cluster + 2 S-Adenosyl-L-methionine + 2 Reduced [2Fe-2S] ferredoxin + 8 H+ <=> Dihydrolipoylprotein + [Fe-S] cluster scaffold protein + 2 Hydrogen sulfide + 4 Fe2+ + 2 L-Methionine + 2 5'-Deoxyadenosine + 2 Oxidized [2Fe-2S] ferredoxin (R12424, EC 2.8.1.8). Catalysed by lipoyl synthase: ADJ73_13925.

Further reactions:
* Links Enzyme N6-(dihydrolipoyl)lysine + 2-Methylpropanoyl-CoA and [Dihydrolipoyllysine-residue (2-methylpropanoyl)transferase] S-(2-methylpropanoyl)dihydrolipoyllysine. 2-Methylpropanoyl-CoA + Enzyme N6-(dihydrolipoyl)lysine <=> CoA + [Dihydrolipoyllysine-residue (2-methylpropanoyl)transferase] S-(2-methylpropanoyl)dihydrolipoyllysine (R02662, EC 2.3.1.168). Catalysed by 2-oxoisovalerate dehydrogenase E2 component (dihydrolipoyl transacylase): ADJ73_03270, ADJ73_08270.
* Links Enzyme N6-(dihydrolipoyl)lysine + (S)-2-Methylbutanoyl-CoA and [Dihydrolipoyllysine-residue (2-methylpropanoyl)transferase] S-(2-methylbutanoyl)dihydrolipoyllysine. (S)-2-Methylbutanoyl-CoA + Enzyme N6-(dihydrolipoyl)lysine <=> CoA + [Dihydrolipoyllysine-residue (2-methylpropanoyl)transferase] S-(2-methylbutanoyl)dihydrolipoyllysine (R03174, EC 2.3.1.168). Catalysed by 2-oxoisovalerate dehydrogenase E2 component (dihydrolipoyl transacylase): ADJ73_03270, ADJ73_08270.
* Links Enzyme N6-(dihydrolipoyl)lysine + 3-Methylbutanoyl-CoA and [Dihydrolipoyllysine-residue (2-methylpropanoyl)transferase] S-(3-methylbutanoyl)dihydrolipoyllysine. 3-Methylbutanoyl-CoA + Enzyme N6-(dihydrolipoyl)lysine <=> CoA + [Dihydrolipoyllysine-residue (2-methylpropanoyl)transferase] S-(3-methylbutanoyl)dihydrolipoyllysine (R04097, EC 2.3.1.168). Catalysed by 2-oxoisovalerate dehydrogenase E2 component (dihydrolipoyl transacylase): ADJ73_03270, ADJ73_08270.
* 2-Oxoglutarate + Thiamin diphosphate => 3-Carboxy-1-hydroxypropyl-ThPP. 2-Oxoglutarate + Thiamin diphosphate <=> 3-Carboxy-1-hydroxypropyl-ThPP + CO2 (R00621, EC 1.2.4.2). Catalysed by multifunctional 2-oxoglutarate metabolism enzyme: kgd (ADJ73_08995).
* 3-Carboxy-1-hydroxypropyl-ThPP + Enzyme N6-(lipoyl)lysine <=> [Dihydrolipoyllysine-residue succinyltransferase] S-succinyldihydrolipoyllysine + Thiamin diphosphate (R03316, EC 1.2.4.2). Catalysed by multifunctional 2-oxoglutarate metabolism enzyme: kgd.
* Links Thiamin diphosphate + 3-Methyl-2-oxobutanoic acid and 2-Methyl-1-hydroxypropyl-ThPP. 3-Methyl-2-oxobutanoic acid + Thiamin diphosphate <=> 2-Methyl-1-hydroxypropyl-ThPP + CO2 (R07599, EC 1.2.4.4). Catalysed by 2-oxoisovalerate dehydrogenase E1 component subunit alpha: ADJ73_03280, ADJ73_08260; 2-oxoisovalerate dehydrogenase E1 component subunit beta: ADJ73_03275, ADJ73_08265.
* Links 2-Methyl-1-hydroxypropyl-ThPP + Enzyme N6-(lipoyl)lysine and Thiamin diphosphate + [Dihydrolipoyllysine-residue (2-methylpropanoyl)transferase] S-(2-methylpropanoyl)dihydrolipoyllysine. 2-Methyl-1-hydroxypropyl-ThPP + Enzyme N6-(lipoyl)lysine <=> [Dihydrolipoyllysine-residue (2-methylpropanoyl)transferase] S-(2-methylpropanoyl)dihydrolipoyllysine + Thiamin diphosphate (R07600, EC 1.2.4.4). Catalysed by 2-oxoisovalerate dehydrogenase E1 component subunit alpha: ADJ73_03280, ADJ73_08260; 2-oxoisovalerate dehydrogenase E1 component subunit beta: ADJ73_03275, ADJ73_08265.
* Links Thiamin diphosphate + 4-Methyl-2-oxopentanoate and 3-Methyl-1-hydroxybutyl-ThPP. 4-Methyl-2-oxopentanoate + Thiamin diphosphate <=> 3-Methyl-1-hydroxybutyl-ThPP + CO2 (R07601, EC 1.2.4.4). Catalysed by 2-oxoisovalerate dehydrogenase E1 component subunit alpha: ADJ73_03280, ADJ73_08260; 2-oxoisovalerate dehydrogenase E1 component subunit beta: ADJ73_03275, ADJ73_08265.
* Links 3-Methyl-1-hydroxybutyl-ThPP + Enzyme N6-(lipoyl)lysine and Thiamin diphosphate + [Dihydrolipoyllysine-residue (2-methylpropanoyl)transferase] S-(3-methylbutanoyl)dihydrolipoyllysine. 3-Methyl-1-hydroxybutyl-ThPP + Enzyme N6-(lipoyl)lysine <=> [Dihydrolipoyllysine-residue (2-methylpropanoyl)transferase] S-(3-methylbutanoyl)dihydrolipoyllysine + Thiamin diphosphate (R07602, EC 1.2.4.4). Catalysed by 2-oxoisovalerate dehydrogenase E1 component subunit alpha: ADJ73_03280, ADJ73_08260; 2-oxoisovalerate dehydrogenase E1 component subunit beta: ADJ73_03275, ADJ73_08265.
* Links Thiamin diphosphate + (S)-3-Methyl-2-oxopentanoic acid and 2-Methyl-1-hydroxybutyl-ThPP. (S)-3-Methyl-2-oxopentanoic acid + Thiamin diphosphate <=> 2-Methyl-1-hydroxybutyl-ThPP + CO2 (R07603, EC 1.2.4.4). Catalysed by 2-oxoisovalerate dehydrogenase E1 component subunit alpha: ADJ73_03280, ADJ73_08260; 2-oxoisovalerate dehydrogenase E1 component subunit beta: ADJ73_03275, ADJ73_08265.
* Links 2-Methyl-1-hydroxybutyl-ThPP + Enzyme N6-(lipoyl)lysine and Thiamin diphosphate + [Dihydrolipoyllysine-residue (2-methylpropanoyl)transferase] S-(2-methylbutanoyl)dihydrolipoyllysine. 2-Methyl-1-hydroxybutyl-ThPP + Enzyme N6-(lipoyl)lysine <=> [Dihydrolipoyllysine-residue (2-methylpropanoyl)transferase] S-(2-methylbutanoyl)dihydrolipoyllysine + Thiamin diphosphate (R07604, EC 1.2.4.4). Catalysed by 2-oxoisovalerate dehydrogenase E1 component subunit alpha: ADJ73_03280, ADJ73_08260; 2-oxoisovalerate dehydrogenase E1 component subunit beta: ADJ73_03275, ADJ73_08265.
* [Dihydrolipoyllysine-residue succinyltransferase] S-succinyldihydrolipoyllysine => Succinyl-CoA + Enzyme N6-(dihydrolipoyl)lysine. Succinyl-CoA + Enzyme N6-(dihydrolipoyl)lysine <=> CoA + [Dihydrolipoyllysine-residue succinyltransferase] S-succinyldihydrolipoyllysine (R02570, EC 2.3.1.61). Catalysed by multifunctional 2-oxoglutarate metabolism enzyme: kgd.

Modules complete in this genome:
* Glycine cleavage system (M00621)
* Pyruvate oxidation, pyruvate => acetyl-CoA (M00307)
